# RNA degradation - Natrinema zhouii
KEGG pathway nay03018
Organism: Natrinema zhouii (Prokaryotes > Archaea > Methanobacteriota > Natrinema)
Derived from the reference map by orthology, which does not show that the pathway is active here.
Class: Genetic Information Processing > Folding, sorting and degradation

## Genes
* eno (HYG81_01045): phosphopyruvate hydratase [K01689; EC 4.2.1.11]
* HYG81_07200: ribonuclease R [K12573; EC 3.1.13.1]
* HYG81_13530: ribonuclease J [K12574; EC 3.1.-.-]
* HYG81_00995: ribonuclease J [K12574; EC 3.1.-.-]
* dnaK (HYG81_02545): molecular chaperone DnaK [K04043]
* ppk1 (HYG81_04470): polyphosphate kinase 1 [K00937; EC 2.7.4.1]
